Tetrahydrofolate biosynthesis in Chryseobacterium angstadtii

Class: Cofactor biosynthesis. Proteins placed by automatic annotation (unreviewed entries).

Sub-pathway: 2-amino-4-hydroxy-6-hydroxymethyl-7,8-dihydropteridine diphosphate from 7,8-dihydroneopterin triphosphate
Step 3 of 4: dihydroneopterin aldolase (EC 4.1.2.25). Genes: ACM46_07920 (A0A0J7IHB1)
  7,8-dihydroneopterin = 6-hydroxymethyl-7,8-dihydropterin + glycolaldehyde [RHEA:10540]

Sub-pathway: 5,6,7,8-tetrahydrofolate from 7,8-dihydrofolate
Step 1 of 1: dihydrofolate reductase (EC 1.5.1.3). Genes: ACM46_21960 (A0A0J7HYW0)
  (6S)-5,6,7,8-tetrahydrofolate + NADP(+) = 7,8-dihydrofolate + NADPH + H(+) [RHEA:15009]

Not placed at a step:
Other members. Genes: ACM46_07745 (A0A0J7II28)
